Organism: Glycine max
Source: MapMan bin assignment (MapMan store resource 533)

Genes assigned to this bin (2):
- LOC100801617 (GDP-Man:Man(3)GlcNAc(2)-PP-Dol alpha-1,2-mannosyltransferase)
- LOC100808662 (GDP-Man:Man(3)GlcNAc(2)-PP-Dol alpha-1,2-mannosyltransferase)

MapMan bin: Protein modification > glycosylation > N-linked glycosylation > dolichol-phosphate-linked oligosaccharide precursor assembly > alpha-1,2-mannosyltransferase (ALG11)
Identifier: 18.1.1.4.5
Parent bin: Protein modification > glycosylation > N-linked glycosylation > dolichol-phosphate-linked oligosaccharide precursor assembly
